EMBL GEMs Marinobacter daepoensis DSM 16072: Transport
Organism: Marinobacter daepoensis DSM 16072
54 reactions and 56 genes.
The model file names no subsystems; reactions are grouped by the subsystem or pathway that their identifiers have in BiGG, VMH, KEGG or MetaCyc, so a group may be only a fragment of its pathway.

1. 2 Phosphoglycolate transport inout via proton symport (2PGLYCt6)
   H+ [extracellular space] + 2-Phosphoglycolate [extracellular space] <=> 2-Phosphoglycolate [cytosol] + H+ [cytosol]

2. 4-hydroxy-L-threonine transport (4HTHRtex)
   4-Hydroxy-L-threonine [extracellular space] <=> 4-Hydroxy-L-threonine [periplasm]
   Genes: WP_051146617.1

3. L-arabinose transport via proton symport (ARBt2r)
   L-Arabinose [extracellular space] + H+ [extracellular space] <=> L-Arabinose [cytosol] + H+ [cytosol]

4. L aspartate reversible transport via proton symport (ASPt2r)
   L-Aspartate [extracellular space] + H+ [extracellular space] <=> L-Aspartate [cytosol] + H+ [cytosol]
   Genes: WP_029652616.1

5. Cobalt (Co+2) transport via diffusion (extracellular to cytoplasm) (COBALTt5)
   Co2+ [cytosol] <=> Co2+ [extracellular space]

6. L cystine transport via ABC system (CYSTabc)
   ATP [cytosol] + H2O [cytosol] + L-Cystathionine [extracellular space] => ADP [cytosol] + L-Cystathionine [cytosol] + H+ [cytosol] + Phosphate [cytosol]

7. D-alanine transport via proton symport (DALAt2r)
   D-Alanine [extracellular space] + H+ [extracellular space] <=> D-Alanine [cytosol] + H+ [cytosol]
   Genes: WP_029654278.1

8. D-fructose transport via PEP:Pyr PTS (FRUpts)
   Phosphoenolpyruvate [cytosol] + D-Fructose [extracellular space] => D-Fructose 1-phosphate [cytosol] + Pyruvate [cytosol]
   Genes: WP_029652850.1

9. Fumarate reversible transport via symport (FUMt2r)
   Fumarate [extracellular space] + H+ [extracellular space] <=> Fumarate [cytosol] + H+ [cytosol]
   Genes: WP_029652616.1

10. D-galactonate transport via proton symport, reversible (GALCTNt2r)
   D-Galactonate [extracellular space] + H+ [extracellular space] <=> D-Galactonate [cytosol] + H+ [cytosol]

11. D-galacturonate transport via proton symport, reversible (GALURt2r)
   D-Galacturonate [extracellular space] + H+ [extracellular space] <=> D-Galacturonate [cytosol] + H+ [cytosol]
   Genes: WP_029654103.1

12. D-glucuronate transport via proton symport, reversible (GLCURt2r)
   D-Glucuronate [extracellular space] + H+ [extracellular space] <=> D-Glucuronate [cytosol] + H+ [cytosol]
   Genes: WP_029654103.1

13. L glutamate transport via proton symport  reversible (GLUt2r)
   L-Glutamate [extracellular space] + H+ [extracellular space] <=> L-Glutamate [cytosol] + H+ [cytosol]
   Genes: WP_029652616.1

14. Na+/glutamate symport (GLUt4)
   L-Glutamate [extracellular space] + Sodium [extracellular space] => L-Glutamate [cytosol] + Sodium [cytosol]
   Genes: WP_029652616.1

15. Glycine betaine transport via proton symport, reversible (GLYBt2r)
   Glycine betaine [extracellular space] + H+ [extracellular space] <=> Glycine betaine [cytosol] + H+ [cytosol]
   Genes: WP_029652663.1 or WP_029655033.1

16. Hexadecanoate transport via proton symport (HDCAt2)
   H+ [extracellular space] + Hexadecanoate (n-C16:0) [extracellular space] => H+ [cytosol] + Hexadecanoate (n-C16:0) [cytosol]
   Genes: WP_084694222.1

17. Hexadecanoate transport via proton symport (HDCAt2pp)
   H+ [periplasm] + Hexadecanoate (n-C16:0) [periplasm] => H+ [cytosol] + Hexadecanoate (n-C16:0) [cytosol]
   Genes: WP_029652922.1 or WP_029653880.1 or WP_084694222.1

18. Hexanesulfonate transport via ABC system (HEXSabc)
   ATP [cytosol] + H2O [cytosol] + Hexanesulfonate [extracellular space] => ADP [cytosol] + H+ [cytosol] + Phosphate [cytosol] + Hexanesulfonate [cytosol]
   Genes: WP_029654561.1 and WP_029654791.1 and WP_029654792.1

19. L isoleucine reversible transport via proton symport (ILEt2r)
   H+ [extracellular space] + L-Isoleucine [extracellular space] <=> H+ [cytosol] + L-Isoleucine [cytosol]
   Genes: WP_029653598.1 and WP_029653599.1

20. Inositol transport in via proton symport (INSTt2)
   H+ [extracellular space] + Myo-Inositol [extracellular space] <=> H+ [cytosol] + Myo-Inositol [cytosol]

21. Potassium transport via uniport (facilitated diffusion) (Kt1)
   Potassium [extracellular space] => Potassium [cytosol]
   Genes: WP_051146685.1

22. L leucine reversible transport via proton symport (LEUt2r)
   H+ [extracellular space] + L-Leucine [extracellular space] <=> H+ [cytosol] + L-Leucine [cytosol]
   Genes: WP_029653598.1 and WP_029653599.1

23. L malate reversible transport via proton symport (MALt2r)
   H+ [extracellular space] + L-Malate [extracellular space] <=> H+ [cytosol] + L-Malate [cytosol]
   Genes: WP_029652616.1

24. L-methionine transport via ABC system (METabc)
   ATP [cytosol] + H2O [cytosol] + L-Methionine [extracellular space] => ADP [cytosol] + H+ [cytosol] + L-Methionine [cytosol] + Phosphate [cytosol]
   Genes: WP_029654180.1 and WP_029654181.1 and WP_029654182.1

25. Magnesium transport in/out via permease (no H+) (MGt5)
   Magnesium [extracellular space] => Magnesium [cytosol]
   Genes: WP_029652847.1

26. Methanesulfonate transport via ABC system (MSO3abc)
   ATP [cytosol] + H2O [cytosol] + Methanesulfonate [extracellular space] => ADP [cytosol] + H+ [cytosol] + Methanesulfonate [cytosol] + Phosphate [cytosol]
   Genes: WP_029654561.1 and WP_029654791.1 and WP_029654792.1

27. NADH: quinone oxidoreductas, NQR-type (NADHNQR)
   4 H+ [cytosol] + Sodium [cytosol] + Nicotinamide adenine dinucleotide - reduced [cytosol] + Ubiquinone-8 [cytosol] => Nicotinamide adenine dinucleotide [cytosol] + Ubiquinol-8 [cytosol] + 3 H+ [periplasm] + Sodium [periplasm]
   Genes: WP_029653974.1 and WP_029653975.1 and WP_029653976.1 and WP_029653977.1 and WP_029653978.1 and WP_029653979.1

28. Sodium proton antiporter (H:NA is 2) (NAt3_2)
   Sodium [cytosol] + 2 H+ [extracellular space] => 2 H+ [cytosol] + Sodium [extracellular space]
   Genes: WP_029654896.1

29. Ammonia ireversible transport (periplasm) (NH4tpp_1)
   H+ [periplasm] + Ammonium [periplasm] => H+ [cytosol] + Ammonium [cytosol]
   Genes: WP_029654429.1

30. Nickel transport via ABC system (NIabc), EC 3.6.3.24
   ATP [cytosol] + H2O [cytosol] + Nickel [extracellular space] => ADP [cytosol] + H+ [cytosol] + Nickel [cytosol] + Phosphate [cytosol]

31. O-antigen unit (O5) translocase (OAO5t3pp)
   H+ [periplasm] + Undecaprenyl diphosphate galactose-rhamnose-mannose-abequose-acetyl [cytosol] => H+ [cytosol] + Undecaprenyl diphosphate galactose-rhamnose-mannose-abequose-acetyl [periplasm]

32. O-antigen unit (O5) translocase (OAO5t3ex)
   Undecaprenyl diphosphate galactose-rhamnose-mannose-abequose-acetyl [periplasm] => Undecaprenyl diphosphate galactose-rhamnose-mannose-abequose-acetyl [extracellular space]

33. Octadecanoate transport via proton symport (OCDCAt2)
   H+ [extracellular space] + Octadecanoate (n-C18:0) [extracellular space] => H+ [cytosol] + Octadecanoate (n-C18:0) [cytosol]
   Genes: WP_084694222.1

34. Octadecanoate transport via proton symport (OCDCAt2pp)
   H+ [periplasm] + Octadecanoate (n-C18:0) [periplasm] => H+ [cytosol] + Octadecanoate (n-C18:0) [cytosol]
   Genes: WP_029653347.1

35. Octadecenoate transport via proton symport (OCDCEAt2pp)
   H+ [periplasm] + Octadecenoate (n-C18:1) [periplasm] => H+ [cytosol] + Octadecenoate (n-C18:1) [cytosol]
   Genes: WP_029653347.1

36. Phosphate transport via ABC system (PIabc), EC 3.6.3.27
   ATP [cytosol] + H2O [cytosol] + Phosphate [extracellular space] => ADP [cytosol] + H+ [cytosol] + 2 Phosphate [cytosol]
   Genes: WP_029654594.1

37. Phosphate transport in/out via three Na+ symporter (PIt7)
   3 Sodium [extracellular space] + Phosphate [extracellular space] => 3 Sodium [cytosol] + Phosphate [cytosol]
   Genes: WP_029654563.1

38. Putrescine transport via ABC system (PTRCabc), EC 3.6.3.31
   ATP [cytosol] + H2O [cytosol] + Putrescine [extracellular space] => ADP [cytosol] + H+ [cytosol] + Phosphate [cytosol] + Putrescine [cytosol]
   Genes: (WP_029654264.1 and WP_029654266.1 and WP_029654267.1 and WP_036193458.1) or (WP_029654273.1 and WP_029654275.1 and WP_029654276.1 and WP_029655514.1)

39. Ferredoxin:NAD oxidoreductase ( 2 protons traslocation) (RNF)
   3 H+ [cytosol] + Nicotinamide adenine dinucleotide [cytosol] + Ferredoxin (reduced form 4:2) [cytosol] => Nicotinamide adenine dinucleotide - reduced [cytosol] + 2 H+ [extracellular space] + Ferredoxin (oxidized form 4:2) [cytosol]
   Genes: WP_029655395.1 and WP_029655396.1 and WP_029655397.1 and WP_029655398.1 and WP_029655399.1 and WP_029655400.1

40. Sulfate transport in via proton symport (SO4t2)
   H+ [extracellular space] + Sulfate [extracellular space] => H+ [cytosol] + Sulfate [cytosol]
   Genes: WP_029654228.1 or WP_029655486.1

41. Spermidine transport via ABC system (SPMDabc), EC 3.6.3.31
   ATP [cytosol] + H2O [cytosol] + Spermidine [extracellular space] => ADP [cytosol] + H+ [cytosol] + Phosphate [cytosol] + Spermidine [cytosol]
   Genes: WP_029654264.1 and WP_029654266.1 and WP_029654267.1 and WP_036193458.1

42. Sulfur diffusion (St)
   Sulfur [extracellular space] <=> Sulfur [cytosol]
   Genes: none (spontaneous)

43. Sulfate transport via ABC system (SULabc), EC 3.6.3.25
   ATP [cytosol] + H2O [cytosol] + Sulfate [extracellular space] => ADP [cytosol] + H+ [cytosol] + Phosphate [cytosol] + Sulfate [cytosol]
   Genes: WP_029654228.1 or (WP_029653527.1 and WP_029653529.1 and WP_029653530.1 and WP_036193173.1)

44. Taurine transport via ABC system (TAURabc), EC 3.6.3.36
   ATP [cytosol] + H2O [cytosol] + Taurine [extracellular space] => ADP [cytosol] + H+ [cytosol] + Phosphate [cytosol] + Taurine [cytosol]
   Genes: WP_029654561.1 and WP_029654791.1 and WP_029654792.1

45. Thiamine transport via ABC system (THMabc)
   ATP [cytosol] + H2O [cytosol] + Thiamin [extracellular space] => ADP [cytosol] + H+ [cytosol] + Phosphate [cytosol] + Thiamin [cytosol]
   Genes: WP_029653584.1 and WP_029653585.1 and WP_029653586.1

46. Thymine transport inout via proton symport (THMt6)
   H+ [extracellular space] + Thymine [extracellular space] <=> H+ [cytosol] + Thymine [cytosol]

47. Trehalose  transport via ABC system (TREabc)
   ATP [cytosol] + H2O [cytosol] + Trehalose [extracellular space] => ADP [cytosol] + H+ [cytosol] + Phosphate [cytosol] + Trehalose [cytosol]

48. Thiosulfate transport via ABC system (TSULabc), EC 3.6.3.25
   ATP [cytosol] + H2O [cytosol] + Thiosulfate [extracellular space] => ADP [cytosol] + H+ [cytosol] + Phosphate [cytosol] + Thiosulfate [cytosol]
   Genes: WP_029654228.1 or (WP_029653527.1 and WP_029653529.1 and WP_029653530.1 and WP_036193173.1)

49. Tetradecanoate transport via proton symport (TTDCAt2)
   H+ [extracellular space] + Tetradecanoate (n-C14:0) [extracellular space] => H+ [cytosol] + Tetradecanoate (n-C14:0) [cytosol]
   Genes: WP_084694222.1

50. Uracil transport in via proton symport (URAt2)
   H+ [extracellular space] + Uracil [extracellular space] => H+ [cytosol] + Uracil [cytosol]
   Genes: WP_036192873.1

51. Urate permease (URATEt_1)
   H+ [extracellular space] + Urate [extracellular space] <=> H+ [cytosol] + Urate [cytosol]

52. L valine reversible transport via proton symport (VALt2r)
   H+ [extracellular space] + L-Valine [extracellular space] <=> H+ [cytosol] + L-Valine [cytosol]
   Genes: WP_029653598.1 and WP_029653599.1

53. Nitrite transport in via proton symport, reversible (NO2t2r)
   H+ [extracellular space] + Nitrite [extracellular space] <=> H+ [cytosol] + Nitrite [cytosol]
   Genes: WP_029652446.1

54. Nitrate transport in via nitrite antiport (NO3t7)
   Nitrite [cytosol] + Nitrate [extracellular space] => Nitrate [cytosol] + Nitrite [extracellular space]
   Genes: WP_029652446.1